Organism: Lacticaseibacillus rhamnosus GG. Proteins placed by automatic annotation (unreviewed entries).

Sub-pathway: UDP from UMP (UMPK route)
Step 1 of 1: UMP kinase (EC 2.7.4.22). Genes: pyrH (LRHM_1562, A0A7S7FPD0)
  UMP + ATP = UDP + ADP [RHEA:24400]

Sub-pathway: CTP from UDP
Step 2 of 2: CTP synthase (glutamine hydrolyzing) (EC 6.3.4.2). Genes: pyrG (LRHM_2444, A0A7S7FQX6)
  UTP + L-glutamine + ATP + H2O = CTP + L-glutamate + ADP + phosphate + 2 H(+) [RHEA:26426]
  L-glutamine + H2O = L-glutamate + NH4(+) [RHEA:15889]
  UTP + NH4(+) + ATP = CTP + ADP + phosphate + 2 H(+) [RHEA:16597]

Pathway: CTP biosynthesis via de novo pathway (pyrimidine metabolism) in Lacticaseibacillus rhamnosus GG.
